Organism: Chenopodium quinoa
Source: MapMan bin assignment (MapMan store resource 546)

Biosynthesis (18):
aur62001590-ra, aur62001926-ra, aur62002735-ra, aur62003884-ra, aur62005704-ra, aur62009000-ra, aur62011473-ra, aur62015113-ra, aur62015962-ra, aur62016581-ra, aur62017576-ra, aur62020190-ra, aur62021168-ra, aur62023302-ra, aur62027573-ra, aur62030185-ra, aur62037951-ra, aur62043087-ra

Perception and signalling (46):
aur62001751-ra, aur62002093-ra, aur62004215-ra, aur62004471-ra, aur62006143-ra, aur62007289-ra, aur62009160-ra, aur62012119-ra, aur62012310-ra, aur62013633-ra, aur62014189-ra, aur62018204-ra, aur62018717-ra, aur62019345-ra, aur62020020-ra, aur62022062-ra, aur62022950-ra, aur62023479-ra, aur62023922-ra, aur62024447-ra, aur62024849-ra, aur62025778-ra, aur62026037-ra, aur62026885-ra, aur62027689-ra,
aur62027690-ra, aur62028211-ra, aur62029021-ra, aur62030521-ra, aur62030771-ra, aur62031215-ra, aur62031216-ra, aur62031217-ra, aur62032370-ra, aur62032634-ra, aur62038076-ra, aur62038171-ra, aur62038318-ra, aur62038690-ra, aur62039519-ra, aur62039520-ra, aur62040717-ra, aur62042939-ra, aur62043174-ra, aur62044058-ra, aur62044383-ra

Conjugation and degradation (4):
aur62003877-ra aur62009542-ra aur62010485-ra aur62030408-ra

Transport (2):
aur62026450-ra, aur62009550-ra

MapMan bin: Phytohormone action > abscisic acid
Identifier: 11.1
Parent bin: Phytohormone action
Child terms with annotated genes: Phytohormone action > abscisic acid > biosynthesis (18); Phytohormone action > abscisic acid > perception and signalling (46); Phytohormone action > abscisic acid > conjugation and degradation (4); Phytohormone action > abscisic acid > transport (2)
